One subsystem of EMBL GEMs Oceanobacillus oncorhynchi Oc5, a genome-scale metabolic model of Oceanobacillus oncorhynchi Oc5: 28 reactions and 10 genes.
The model file names no subsystems; reactions are grouped by the subsystem or pathway that their identifiers have in BiGG, VMH, KEGG or MetaCyc, so a group may be only a fragment of its pathway.

- Calcium [cytosol] + Sodium [periplasm] <=> Sodium [cytosol] + Calcium [periplasm]. Calcium / sodium antiporter (1:1), encoded by WP_042532020.1.
- H+ [cytosol] + 2 Chloride [periplasm] => 2 Chloride [cytosol] + H+ [periplasm]. Chloride transport out via proton antiport (2:1) (periplasm), no gene assigned.
- 4 Cu+ + 4 H+ + O2 => 4 Cu2+ + 2 H2O in the periplasm. Cuprous Oxidase (Cu+1) (EC 1.16.3), encoded by WP_042533150.1.
- Cu2+ [periplasm] => Cu2+ [cytosol]. Copper transport in via permease (no H+), encoded by WP_042535551.1.
- ATP [cytosol] + Cu2+ [cytosol] + H2O [cytosol] => ADP [cytosol] + H+ [cytosol] + Phosphate [cytosol] + Cu2+ [periplasm]. Copper (Cu+2) ABC transporter (periplasm) (EC 3.6.3.4), encoded by WP_042532687.1.
- Reduced FMN + Isethionic acid + O2 => FMN + Glycolaldehyde + H+ + H2O + Sulfite in the cytosol. FMNH2-dependent monooxygenase (EC 1.14.14.5), no gene assigned.
- Ethanesulfonate + Reduced FMN + O2 => Acetaldehyde + FMN + H+ + H2O + Sulfite in the cytosol. FMNH2-dependent monooxygenase (ethanesulfonate), no gene assigned.
- ATP [cytosol] + H2O [cytosol] + Fe2+ [periplasm] => ADP [cytosol] + Fe2+ [cytosol] + H+ [cytosol] + Phosphate [cytosol]. Iron (II) transport via ABC system (periplasm), encoded by WP_042533890.1.
- Fe2+ [periplasm] => Fe2+ [cytosol]. Iron (+2) transport in via permease (no H+), encoded by WP_042535551.1.
- 4 Fe2+ + 4 H+ + O2 => 4 Fe3+ + 2 H2O in the periplasm. Ferroxidase (EC 1.16.3.1), encoded by WP_042533150.1.
- ATP [cytosol] + H2O [cytosol] + Hg2+ [cytosol] => ADP [cytosol] + H+ [cytosol] + Phosphate [cytosol] + Hg2+ [periplasm]. Mercury (Hg+2) ABC transporter (periplasm), encoded by WP_042532687.1.
- Potassium [cytosol] + H+ [periplasm] => H+ [cytosol] + Potassium [periplasm]. Potassium transport out via proton antiport (periplasm), encoded by WP_052485001.1.
- ATP [cytosol] + H2O [cytosol] + Magnesium [periplasm] => ADP [cytosol] + H+ [cytosol] + Magnesium [cytosol] + Phosphate [cytosol]. Magnesium (Mg+2) ABC transporter (ubtake, periplasm) (EC 3.6.3.2), encoded by WP_042530589.1 or WP_042530717.1.
- Mn2+ [periplasm] => Mn2+ [cytosol]. Manganese transport in via permease (no H+), encoded by WP_042535551.1.
- ATP [cytosol] + H2O [cytosol] + Molybdate [periplasm] => ADP [cytosol] + H+ [cytosol] + Molybdate [cytosol] + Phosphate [cytosol]. Molybdate transport via ABC system (periplasm) (EC 3.6.3.29), no gene assigned.
- Sodium [cytosol] + H+ [periplasm] => H+ [cytosol] + Sodium [periplasm]. Sodium transport out via proton antiport (cytoplasm to periplasm), encoded by WP_042529341.1 or WP_052485001.1.
- Ammonium [periplasm] <=> Ammonium [cytosol]. Ammonia reversible transport (periplasm), spontaneous (no gene).
- ATP [cytosol] + H2O [cytosol] + Nickel [cytosol] => ADP [cytosol] + H+ [cytosol] + Phosphate [cytosol] + Nickel [periplasm]. Nickle (Ni+2) ABC transporter (periplasm) (EC 3.6.3.24), encoded by WP_042532687.1.
- H+ [periplasm] + Nitrite [periplasm] <=> H+ [cytosol] + Nitrite [cytosol]. Nitrite transport in via proton symport, reversible (periplasm), encoded by WP_042530469.1.
- O2 [periplasm] <=> O2 [cytosol]. O2 transport via diffusion (periplasm), spontaneous (no gene).
- H+ [periplasm] + Phosphate [periplasm] <=> H+ [cytosol] + Phosphate [cytosol]. Phosphate reversible transport via symport (periplasm), no gene assigned.
- H+ [periplasm] + Sulfate [periplasm] => H+ [cytosol] + Sulfate [cytosol]. Sulfate transport in via proton symport (periplasm to cytoplasm), no gene assigned.
- ATP [cytosol] + Cadmium [cytosol] + H2O [cytosol] => ADP [cytosol] + H+ [cytosol] + Phosphate [cytosol] + Cadmium [periplasm]. Cadmium (Cd+2) ABC transporter (periplasm) (EC 3.6.3.46), encoded by WP_042532687.1.
- Cadmium [periplasm] => Cadmium [cytosol]. Cadmium (+2) transport in via permease (no H+), encoded by WP_042535551.1.
- ATP [cytosol] + Co2+ [cytosol] + H2O [cytosol] => ADP [cytosol] + H+ [cytosol] + Phosphate [cytosol] + Co2+ [periplasm]. Cobalt (Co+2) ABC transporter (periplasm), encoded by WP_042532687.1.
- Co2+ [periplasm] => Co2+ [cytosol]. Cobalt transport in via permease (no H+), encoded by WP_042535551.1.
- ATP [cytosol] + H2O [cytosol] + Zinc [cytosol] => ADP [cytosol] + H+ [cytosol] + Phosphate [cytosol] + Zinc [periplasm]. Zinc (Zn+2) ABC transporter, efflux (periplasm) (EC 3.6.3.5), encoded by WP_042532687.1.
- Zinc [periplasm] => Zinc [cytosol]. Zinc transport in via permease (no H+), encoded by WP_042535551.1.

Genes: WP_042532020.1, WP_042532687.1, WP_042535551.1, WP_042533150.1, WP_042533890.1, WP_052485001.1, WP_042530589.1, WP_042530717.1, WP_042529341.1, WP_042530469.1

Subsystem: Inorganic Ion Transport and Metabolism